Pentose phosphate pathway in Lacticaseibacillus saniviri JCM 17471 = DSM 24301

Class: Carbohydrate degradation. Proteins placed by automatic annotation (unreviewed entries).

Sub-pathway: D-ribose 5-phosphate from D-ribulose 5-phosphate (non-oxidative stage)
Step 1 of 1: ribose-5-phosphate isomerase (EC 5.3.1.6). Genes: rpiA (IV56_GL001689, A0A0R2MRG2), rpiA (IV56_GL001855, A0A0R2N4S0)
  aldehydo-D-ribose 5-phosphate = D-ribulose 5-phosphate [RHEA:14657]

Sub-pathway: D-ribulose 5-phosphate from D-glucose 6-phosphate (oxidative stage)
Step 1 of 3: glucose-6-phosphate dehydrogenase (NADP(+)) (EC 1.1.1.49); glucose-6-phosphate dehydrogenase [NAD(P)(+)] (EC 1.1.1.363). Genes: zwf (IV56_GL001768, A0A0R2MWR9)
  D-glucose 6-phosphate + NADP(+) = 6-phospho-D-glucono-1,5-lactone + NADPH + H(+) [RHEA:15841]
Step 3 of 3: phosphogluconate dehydrogenase (NADP(+)-dependent, decarboxylating) (EC 1.1.1.44). Genes: IV56_GL000808 (A0A0R2MYR6)
  6-phospho-D-gluconate + NADP(+) = D-ribulose 5-phosphate + CO2 + NADPH [RHEA:10116]
